EMBL GEMs Streptococcus himalayensis HTS2: Reactions with no subsystem
Organism: Streptococcus himalayensis HTS2
10 reactions and 7 genes.

1. Hydroxymethylglutaryl CoA synthase (ir), EC 2.3.3.10
   Acetoacetyl-CoA + Acetyl-CoA + H2O → Coenzyme A + H+ + Hydroxymethylglutaryl CoA  (cytosol)
   Genes: WP_068989574.1

2. Hydroxymethylglutaryl CoA reductase (ir), EC 1.1.1.34
   2 H+ + 2 Nicotinamide adenine dinucleotide phosphate - reduced + Hydroxymethylglutaryl CoA → Coenzyme A + 2 Nicotinamide adenine dinucleotide phosphate + R Mevalonate  (cytosol)
   Genes: WP_068989577.1

3. IMP cyclohydrolase, EC 3.5.4.10
   5-Formamido-1-(5-phospho-D-ribosyl)imidazole-4-carboxamide → H2O + IMP  (cytosol)
   Genes: WP_068989965.1

4. Acetohydroxy acid isomeroreductase, EC 1.1.1.86
   (S)-2-Acetolactate + H+ + Nicotinamide adenine dinucleotide phosphate - reduced → (R)-2,3-Dihydroxy-3-methylbutanoate + Nicotinamide adenine dinucleotide phosphate  (cytosol)
   Genes: WP_068989152.1

5. Nicotinate phosphoribosyltransferase
   Nicotinate D-ribonucleotide + Diphosphate ⇌ H+ + Nicotinate + 5-Phospho-alpha-D-ribose 1-diphosphate  (cytosol)
   Genes: WP_068991021.1

6. Phosphoglycerate mutase, EC 5.4.2.12
   3-Phospho-D-glycerate ⇌ D-Glycerate 2-phosphate  (cytosol)
   Genes: WP_068990840.1

7. SCYSSL
   2 Reduced glutathione + S-Sulfo-L-cysteine ⇌ L-Cysteine + Oxidized glutathione + H+ + Sulfite  (cytosol)

8. O succinylhomoserine lyase  L cysteine
   L-Cysteine + O-Succinyl-L-homoserine → H+ + Succinate + L Cystathionine  (cytosol)
   Genes: WP_068991277.1

9. Cystathionine g lyase
   H2O + L Cystathionine → 2-Oxobutanoate + L-Cysteine + Ammonium  (cytosol)
   Genes: WP_068991277.1

10. Biomass reaction
   0.000215957 10-Formyltetrahydrofolate + 0.497466 L-Alanine + 0.000215957 S-Adenosyl-L-methionine + 0.286451 L-Arginine + 0.233442 L-Asparagine + 0.233442 L-Aspartate + 52.4155 ATP + 0.00504062 Calcium + 0.00504062 Chloride + 0.000557809 Coenzyme A + 9.68419e-05 Co2+ + 0.129292 CTP + 0.000686609 Cu2+ + 0.0886878 L-Cysteine + 0.0253397 DATP + 0.0261638 DCTP + 0.0261638 DGTP + 0.0253397 DTTP + 0.000215957 Flavin adenine dinucleotide oxidized + 0.00650293 Fe2+ + 0.00756142 Fe3+ + 0.254849 L-Glutamine + 0.254849 L-Glutamate + 0.59329 Glycine + 0.208303 GTP + 47.0666 H2O + 0.0917461 L-Histidine + 0.281354 L-Isoleucine + 0.189029 Potassium + 0.436303 L-Leucine + 0.332324 L-Lysine + 0.148832 L-Methionine + 0.00840103 Magnesium + 0.000215957 5,10-Methylenetetrahydrofolate + 0.000669178 Mn2+ + 9.68419e-05 Menaquinol 8 + 0.00177318 Nicotinamide adenine dinucleotide + 0.000432883 Nicotinamide adenine dinucleotide phosphate + 0.179414 L-Phenylalanine + 0.214074 L-Proline + 0.000215957 Pyridoxal 5'-phosphate + 0.000215957 Riboflavin + 0.208977 L-Serine + 0.004201 Sulfate + 0.000215957 5,6,7,8-Tetrahydrofolate + 0.000215957 Thiamine diphosphate + 0.245675 L-Threonine + 0.0550478 L-Tryptophan + 0.133541 L-Tyrosine + 0.0968419 Undecaprenyl-diphospho-N-acetylmuramoyl-(N-acetylglucosamine)-L-ala-D-glu-meso-2,6-diaminopimeloyl-D-ala-D-ala + 0.139553 UTP + 0.409798 L-Valine + 0.000330231 Zinc → 52.2462 ADP + 52.2462 H+ + 52.242 Phosphate + 0.749462 Diphosphate  (cytosol)

Genes: WP_068991277.1, WP_068989577.1, WP_068989574.1, WP_068989965.1, WP_068989152.1, WP_068991021.1, WP_068990840.1